Pathway: Benzoate degradation - Sporomusa acidovorans
KEGG pathway sacv00362
Organism: Sporomusa acidovorans (Prokaryotes > Bacteria > other Bacillota > Sporomusa)
Projected from a reference pathway through KEGG orthologs, so not all of it need apply to this organism.
Only part of this genome's gene assignments is listed here.
Class: Metabolism > Xenobiotics biodegradation and metabolism

## Reactions
  2-Hydroxy-2,4-pentadienoate => 4-Hydroxy-2-oxopentanoate. 2-Hydroxy-2,4-pentadienoate + H2O <=> 4-Hydroxy-2-oxopentanoate (R02601, EC 4.2.1.80). Catalysed by 2-keto-4-pentenoate hydratase: tesE (SPACI_032860).
  2-Hydroxymuconate <=> gamma-Oxalocrotonate (R03966, EC 5.3.2.6). Catalysed by 4-oxalocrotonate tautomerase: ywhB (SPACI_027580).
  (S)-3-Hydroxybutanoyl-CoA => Acetoacetyl-CoA. (S)-3-Hydroxybutanoyl-CoA + NADP+ <=> Acetoacetyl-CoA + NADPH + H+ (R01976, EC 1.1.1.157). Catalysed by 3-hydroxybutyryl-CoA dehydrogenase: hbd_2 (SPACI_014870).
  Glutaconyl-1-CoA => Crotonoyl-CoA. Glutaconyl-1-CoA <=> Crotonoyl-CoA + CO2 (R03028, EC 1.3.8.6, 7.2.4.5). Catalysed by carboxybiotin decarboxylase: gcdB (SPACI_019550); glutaconyl-CoA/methylmalonyl-CoA decarboxylase subunit gamma: gcdC_1 (SPACI_012090), gcdC_2 (SPACI_019540).
